# External stimuli response > pathogen > defense mechanisms > systemic acquired resistance (SAR) > pipecolic acid metabolism > aminotransferase (ALD1)

Organism: Coffea canephora
Source: MapMan bin assignment (PLAZA 5.0)

Genes assigned to this bin (1):
- Cc02_g21800

Identifier: 26.9.3.1.5.1
Parent bin: External stimuli response > pathogen > defense mechanisms > systemic acquired resistance (SAR) > pipecolic acid metabolism
